Lipid IV(A) biosynthesis in Roseivivax halotolerans

Class: Glycolipid biosynthesis. Proteins placed by automatic annotation (unreviewed entries).

Sub-pathway: lipid IV(A) from (3R)-3-hydroxytetradecanoyl-[acyl-carrier-protein] and UDP-N-acetyl-alpha-D-glucosamine
Step 1 of 6: acyl-[acyl-carrier-protein]--UDP-N-acetylglucosamine O-acyltransferase (EC 2.3.1.129). Genes: lpxA (SAMN05421853_108125, A0A1I5Z9R9)
  a (3R)-hydroxyacyl-[ACP] + UDP-N-acetyl-alpha-D-glucosamine = a UDP-3-O-[(3R)-3-hydroxyacyl]-N-acetyl-alpha-D-glucosamine + holo-[ACP] [RHEA:67812]
Step 2 of 6: UDP-3-O-acyl-N-acetylglucosamine deacetylase (EC 3.5.1.108). Genes: lpxC (SAMN05421853_10423, A0A1I5XP62)
  a UDP-3-O-[(3R)-3-hydroxyacyl]-N-acetyl-alpha-D-glucosamine + H2O = a UDP-3-O-[(3R)-3-hydroxyacyl]-alpha-D-glucosamine + acetate [RHEA:67816]
Step 6 of 6: tetraacyldisaccharide 4'-kinase (EC 2.7.1.130). Genes: lpxK (SAMN05421853_101268, A0A1I5V0U5)
  a lipid A disaccharide + ATP = a lipid IVA + ADP + H(+) [RHEA:67840]
